Glyoxylate and dicarboxylate metabolism - Paraglaciecola sp. T6c
KEGG pathway pat00630
Organism: Paraglaciecola sp. T6c (Prokaryotes > Bacteria > other Gammaproteobacteria > Paraglaciecola)
Genes are placed on KEGG's reference pathway by orthology. The organism may not use every step.
Class: Metabolism > Carbohydrate metabolism

Glyoxylate cycle (module M00012, complete in this genome):
1. Acetyl-CoA + Oxaloacetate <=> Citrate. Citrate + CoA <=> Acetyl-CoA + H2O + Oxaloacetate (R00351, EC 2.3.3.1, 2.3.3.5). Catalysed by citrate synthase: Patl_1794; 2-methylcitrate synthase: Patl_1420.
2. Citrate <=> cis-Aconitate. Citrate <=> cis-Aconitate + H2O (R01325, EC 4.2.1.3). Catalysed by aconitate hydratase 2 / 2-methylisocitrate dehydratase: Patl_3428; aconitate hydratase A / 2-methylisocitrate dehydratase: Patl_1284.
3. cis-Aconitate <=> Isocitrate. Isocitrate <=> cis-Aconitate + H2O (R01900, EC 4.2.1.3). Catalysed by aconitate hydratase 2 / 2-methylisocitrate dehydratase: Patl_3428; aconitate hydratase A / 2-methylisocitrate dehydratase: Patl_1284.
4. Isocitrate => Glyoxylate. Isocitrate <=> Succinate + Glyoxylate (R00479, EC 4.1.3.1). Catalysed by isocitrate/methylisocitrate lyase: Patl_1215.
5. Acetyl-CoA + Glyoxylate <=> (S)-Malate. (S)-Malate + CoA <=> Acetyl-CoA + H2O + Glyoxylate (R00472, EC 2.3.3.9). Catalysed by malate synthase: Patl_1213.
6. (S)-Malate <=> Oxaloacetate. (S)-Malate + NAD+ <=> Oxaloacetate + NADH + H+ (R00342, EC 1.1.1.37). Catalysed by malate dehydrogenase: Patl_0539.

Photorespiration (module M00532, partly present):
1. D-Ribulose 1,5-bisphosphate => 2-Phosphoglycolate + 3-Phospho-D-glycerate. Reaction R03140. No gene is listed for this step.
2. 2-Phosphoglycolate => Glycolate. Reaction R01334. No gene is listed for this step.
3. Glycolate + Oxygen <=> Glyoxylate + Hydrogen peroxide (R00475, EC 1.1.3.15). Catalysed by glycolate dehydrogenase FAD-linked subunit: Patl_2767.
4. Hydrogen peroxide => Oxygen. 2 Hydrogen peroxide <=> Oxygen + 2 H2O (R00009, EC 1.11.1.6). Catalysed by catalase: Patl_0481, Patl_0766, Patl_1107.
5. From the product of step 3: Glyoxylate + L-Glutamate => 2-Oxoglutarate + Glycine. Glycine + 2-Oxoglutarate <=> Glyoxylate + L-Glutamate (R00372, EC 2.6.1.44). Catalysed by alanine-glyoxylate transaminase / serine-glyoxylate transaminase / serine-pyruvate transaminase: Patl_2043.
  Alternative to step 5: Glyoxylate => Glycine. L-Alanine + Glyoxylate <=> Pyruvate + Glycine (R00369, EC 2.6.1.44). Catalysed by alanine-glyoxylate transaminase / serine-glyoxylate transaminase / serine-pyruvate transaminase: Patl_2043.
6. Glycine => L-Serine. 5,10-Methylenetetrahydrofolate + Glycine + H2O <=> Tetrahydrofolate + L-Serine (R00945, EC 2.1.2.1). Catalysed by glycine hydroxymethyltransferase: Patl_1299.
7. L-Serine + Glyoxylate <=> Hydroxypyruvate + Glycine (R00588, EC 2.6.1.45). Catalysed by alanine-glyoxylate transaminase / serine-glyoxylate transaminase / serine-pyruvate transaminase: Patl_2043.
8. Hydroxypyruvate => D-Glycerate. D-Glycerate + NAD+ <=> Hydroxypyruvate + NADH + H+ (R01388, EC 1.1.1.81). Catalysed by glyoxylate/hydroxypyruvate reductase: Patl_1447. Alternatively: D-Glycerate + NADP+ <=> Hydroxypyruvate + NADPH + H+ (R01392, EC 1.1.1.79, 1.1.1.81). Catalysed by glyoxylate/hydroxypyruvate reductase: Patl_1447.
9. D-Glycerate => 3-Phospho-D-glycerate. ATP + D-Glycerate <=> ADP + 3-Phospho-D-glycerate (R01514, EC 2.7.1.31). Catalysed by D-glycerate 3-kinase: Patl_2161.
10. From the product of step 7: Glycine => Ammonia. Glycine + Tetrahydrofolate + NAD+ <=> 5,10-Methylenetetrahydrofolate + Ammonia + CO2 + NADH + H+ (R01221, EC 1.4.1.27). Catalysed by glycine cleavage system P protein (glycine dehydrogenase): Patl_3590; dihydrolipoyl dehydrogenase: Patl_3352; glycine cleavage system T protein (aminomethyltransferase): Patl_3592; glycine cleavage system H protein: Patl_3591.

Further reactions:
  Acetyl-CoA => Acetoacetyl-CoA. 2 Acetyl-CoA <=> CoA + Acetoacetyl-CoA (R00238, EC 2.3.1.9). Catalysed by acetyl-CoA C-acetyltransferase: Patl_2923.
  Glycolaldehyde <=> Glycolate. Glycolaldehyde + NAD+ + H2O <=> Glycolate + NADH + H+ (R01333, EC 1.2.1.21). Catalysed by lactaldehyde dehydrogenase / glycolaldehyde dehydrogenase: Patl_2553.
  Glycolate <=> Glyoxylate. Glycolate + NADP+ <=> Glyoxylate + NADPH + H+ (R00465, EC 1.1.1.79). Catalysed by glyoxylate/hydroxypyruvate reductase: Patl_1447.
  Glycolate => Glyoxylate. Glycolate + Acceptor <=> Glyoxylate + Reduced acceptor (R00476, EC 1.1.99.14). Catalysed by glycolate dehydrogenase FAD-linked subunit: Patl_2767.
  L-Glutamate => L-Glutamine. ATP + L-Glutamate + Ammonia <=> ADP + Orthophosphate + L-Glutamine (R00253, EC 6.3.1.2). Catalysed by glutamine synthetase: Patl_1025, Patl_4201.
  Hydroxypyruvate <=> 2-Hydroxy-3-oxopropanoate (R01394, EC 5.3.1.22). Catalysed by hydroxypyruvate isomerase: Patl_2687.
  D-Glycerate => 2-Phospho-D-glycerate. D-Glycerate + ATP <=> 2-Phospho-D-glycerate + ADP (R08572, EC 2.7.1.165). Catalysed by glycerate 2-kinase: Patl_0336.
  Acetate => Acetyl-CoA. ATP + Acetate + CoA <=> AMP + Diphosphate + Acetyl-CoA (R00235, EC 6.2.1.1). Catalysed by acetyl-CoA synthetase: Patl_0521.
  4-Hydroxy-2-oxoglutarate <=> Pyruvate + Glyoxylate (R00470, EC 4.1.3.42). Catalysed by 2-dehydro-3-deoxyphosphogluconate aldolase / (4S)-4-hydroxy-2-oxoglutarate aldolase: Patl_0974, Patl_2643.
  N-Formylderivatives => Formate. 10-Formyltetrahydrofolate + H2O <=> Formate + Tetrahydrofolate (R00944, EC 3.5.1.10). Catalysed by formyltetrahydrofolate deformylase: Patl_0486.

Modules complete in this genome:
  Glyoxylate cycle (M00012)
  Glycine cleavage system (M00621)
